A KEGG organism pathway
Organism: Fopius arisanus (Eukaryotes > Animals > Insects > Hymenoptera)
Projected from a reference pathway through KEGG orthologs, so not all of it need apply to this organism.

## Interactions and regulation (reference wiring, genes placed by orthology)
105267399 [ATR] phosphorylates FANCI.
The complex of Usp1 + 105269513 [WDR48] inhibits Fancl.
The complex of Fancl + 105267226 [UBE2T] ubiquitinates FANCI.
The complex of Blm + 105268265 [RMI1] + Top3beta/Top3alpha binds RpA-70/105270947 [RPA3].
105267899 [BRIP1] binds 105274157 [BRCA2].
105267899 [BRIP1] activates the complex of Mlh1 + Pms2.
105274157 [BRCA2] activates 105263624 [RAD51L2].
105274157 [BRCA2] activates spn-A.
105266491 [FAN1]/105267893 [FAN1] activates the complex of Mlh1 + Pms2.

## Genes
105267399: serine/threonine-protein kinase atr-like [K06640; EC 2.7.11.1]
Fancl (105263364): E3 ubiquitin-protein ligase FANCL [K10606; EC 2.3.2.27]
105269513: WD repeat-containing protein 48 [K15361]
Usp1 (105272556): ubiquitin carboxyl-terminal hydrolase 1 isoform X1 [K11832; EC 3.4.19.12]
105267226: ubiquitin-conjugating enzyme E2 T-like [K13960; EC 2.3.2.23]
FANCI (105273132): Fanconi anemia group I protein [K10895]
105274157: uncharacterized protein LOC105274157 [K08775]
105263624: DNA repair protein RAD51 homolog 3-like [K10870]
spn-A (105265962): DNA repair protein RAD51 homolog [K04482]
105267899: Fanconi anemia group J protein homolog isoform X1 [K15362; EC 5.6.2.3]
105266491: fanconi-associated nuclease 1 homolog [K15363; EC 3.1.21.-, 3.1.4.1]
105267893: fanconi-associated nuclease 1-like [K15363; EC 3.1.21.-, 3.1.4.1]
Mlh1 (105265940): DNA mismatch repair protein Mlh1 isoform X1 [K08734]
Pms2 (105271546): mismatch repair endonuclease PMS2 [K10858]
Rev1 (105267710): DNA repair protein REV1 [K03515; EC 2.7.7.-]
DNApol-zeta (105263259): uncharacterized protein LOC105263259 [K02350; EC 2.7.7.7]
105263650: DNA polymerase eta-like [K03509; EC 2.7.7.7]
105267532: DNA polymerase eta-like [K03509; EC 2.7.7.7]
105268265: recQ-mediated genome instability protein 1-like [K10990]
Top3beta (105263629): DNA topoisomerase 3-beta-1 [K03165; EC 5.6.2.1]
Top3alpha (105268835): DNA topoisomerase 3-alpha [K03165; EC 5.6.2.1]
Blm (105271175): Bloom syndrome protein homolog [K10901; EC 5.6.2.4]
RpA-70 (105271352): replication protein [K07466]
105264329: replication protein
105266328: replication protein
105270947: uncharacterized protein LOC105270947 [K10740]
mus81 (105273469): crossover junction endonuclease MUS81 [K08991; EC 3.1.22.-]
mms4 (105263796): crossover junction endonuclease EME1 isoform X1 [K10882; EC 3.1.22.-]
mei-9 (105272645): LOW QUALITY PROTEIN: DNA repair endonuclease XPF [K10848; EC 3.1.-.-]
Ercc1 (105266533): DNA excision repair protein ERCC-1 [K10849]
slx1 (105263449): structure-specific endonuclease subunit slx1 [K15078; EC 3.6.1.-]
mus312 (105271166): uncharacterized protein LOC105271166 [K10484]

This pathway is Fanconi anemia pathway - Fopius arisanus.
KEGG pathway fas03460
Class: Genetic Information Processing > Replication and repair
